Heme biosynthesis in Candidatus Woesearchaeota archaeon

Genome GCA_016432305.1 (Other_Archaea); 1 of 14 orthologous groups present.

- GlnS, Glutamyl-tRNA synthetase (COG0008; EC 6.1.1.17): HYS32_00005 (QQG38843.1, 191 aa), HYS32_04570 (QQG38842.1, 356 aa)
Not found in this genome: HemA (COG0373), HemL (COG0001), HemB (COG0113), HemC (COG0181), HemD (COG1587), HemE (COG0407), HemF (COG0408), HemN (COG0635), FldA (COG0716), HemY (COG1232), HemJ (COG1981), HemH (COG0276), CysG2 (COG1648)
